EMBL GEMs Virgibacillus soli PL205: Glycerophospholipid metabolism
Organism: Virgibacillus soli PL205
74 reactions and 10 genes.
The model file names no subsystems; reactions are grouped by the subsystem or pathway that their identifiers have in BiGG, VMH, KEGG or MetaCyc, so a group may be only a fragment of its pathway.

1. Acyl-(acyl carrier protein):phosphate acyltransferase (C12:0)
   Dodecanoyl-ACP (n-C12:0ACP) + H+ + Phosphate => Acyl carrier protein + Dodecanoly-phosphate (n-C12:0)  (cytosol)
   Genes: WP_057986713.1

2. Acyl-phosphate:glycerol-3-phosphate acyltransferase (C12:0)
   Dodecanoly-phosphate (n-C12:0) + Glycerol 3-phosphate => 1-dodecanoyl-sn-glycerol 3-phosphate + H+ + Phosphate  (cytosol)
   Genes: WP_057988887.1

3. 1-tetradecanoyl-sn-glycerol 3-phosphate O-acyltransferase (n-C12:0), EC 2.3.1.51
   1-dodecanoyl-sn-glycerol 3-phosphate + Dodecanoyl-ACP (n-C12:0ACP) => Acyl carrier protein + 1,2-didodecanoyl-sn-glycerol 3-phosphate  (cytosol)

4. CDP-diacylglycerol synthetase (n-C12:0), EC 2.7.7.41
   CTP + H+ + 1,2-didodecanoyl-sn-glycerol 3-phosphate => CDP-1,2-didodecanoylglycerol + Diphosphate  (cytosol)
   Genes: WP_057985206.1

5. Phosphatidylserine syntase (n-C12:0), EC 2.7.8.8
   CDP-1,2-didodecanoylglycerol + L-Serine => CMP + H+ + Phosphatidylserine (didodecanoyl, n-C12:0)  (cytosol)
   Genes: WP_057982982.1

6. Phosphatidylserine decarboxylase (n-C12:0), EC 4.1.1.65
   H+ + Phosphatidylserine (didodecanoyl, n-C12:0) => CO2 + Phosphatidylethanolamine (didodecanoyl, n-C12:0)  (cytosol)

7. Acyl-(acyl carrier protein):phosphate acyltransferase (C14:0)
   H+ + Myristoyl-ACP (n-C14:0ACP) + Phosphate => Acyl carrier protein + Tetradecanoyl-phosphate (n-C14:0)  (cytosol)
   Genes: WP_057986713.1

8. Acyl-phosphate:glycerol-3-phosphate acyltransferase (C14:0)
   Glycerol 3-phosphate + Tetradecanoyl-phosphate (n-C14:0) => 1-tetradecanoyl-sn-glycerol 3-phosphate + H+ + Phosphate  (cytosol)
   Genes: WP_057988887.1

9. 1-tetradecanoyl-sn-glycerol 3-phosphate O-acyltransferase (n-C14:0), EC 2.3.1.51
   1-tetradecanoyl-sn-glycerol 3-phosphate + Myristoyl-ACP (n-C14:0ACP) => Acyl carrier protein + 1,2-ditetradecanoyl-sn-glycerol 3-phosphate  (cytosol)

10. CDP-diacylglycerol synthetase (n-C14:0), EC 2.7.7.41
   CTP + H+ + 1,2-ditetradecanoyl-sn-glycerol 3-phosphate => CDP-1,2-ditetradecanoylglycerol + Diphosphate  (cytosol)
   Genes: WP_057985206.1

11. Phosphatidylserine syntase (n-C14:0)
   CDP-1,2-ditetradecanoylglycerol + L-Serine => CMP + H+ + Phosphatidylserine (ditetradecanoyl, n-C14:0)  (cytosol)
   Genes: WP_057982982.1

12. Phosphatidylserine decarboxylase (n-C14:0)
   H+ + Phosphatidylserine (ditetradecanoyl, n-C14:0) => CO2 + Phosphatidylethanolamine (ditetradecanoyl, n-C14:0)  (cytosol)

13. Acyl-(acyl carrier protein):phosphate acyltransferase (C14:1)
   H+ + Phosphate + Cis-tetradec-7-enoyl-[acyl-carrier protein] (n-C14:1) => Acyl carrier protein + Tetradecanoyl-phosphate (n-C14:1)  (cytosol)
   Genes: WP_057986713.1

14. Acylphosphatase (C14:1)
   H2O + Tetradecanoyl-phosphate (n-C14:1) => 2 H+ + Phosphate + Tetradecenoate (n-C14:1)  (cytosol)

15. 2-acyl-glycerophospho-ethanolamine acyltransferase (n-C14:1)
   2-Acyl-sn-glycero-3-phosphoethanolamine (n-C14:1) + ATP + Tetradecenoate (n-C14:1) => AMP + Phosphatidylethanolamine (ditetradec-7-enoyl, n-C14:1) + Diphosphate  (cytosol)

16. Acyl-(acyl carrier protein):phosphate acyltransferase (C16:0)
   H+ + Palmitoyl-ACP (n-C16:0ACP) + Phosphate => Acyl carrier protein + Hexadecanoyl-phosphate (n-C16:0)  (cytosol)
   Genes: WP_057986713.1

17. Acyl-phosphate:glycerol-3-phosphate acyltransferase (C16:0)
   Glycerol 3-phosphate + Hexadecanoyl-phosphate (n-C16:0) => 1-hexadecanoyl-sn-glycerol 3-phosphate + H+ + Phosphate  (cytosol)
   Genes: WP_057988887.1

18. 1-hexadecanoyl-sn-glycerol 3-phosphate O-acyltransferase (n-C16:0), EC 2.3.1.51
   1-hexadecanoyl-sn-glycerol 3-phosphate + Palmitoyl-ACP (n-C16:0ACP) => Acyl carrier protein + 1,2-dihexadecanoyl-sn-glycerol 3-phosphate  (cytosol)
   Genes: WP_057989241.1

19. CDP-diacylglycerol synthetase (n-C16:0), EC 2.7.7.41
   CTP + H+ + 1,2-dihexadecanoyl-sn-glycerol 3-phosphate => CDP-1,2-dihexadecanoylglycerol + Diphosphate  (cytosol)
   Genes: WP_057985206.1

20. Phosphatidylglycerol synthase (n-C16:0), EC 2.7.8.5
   CDP-1,2-dihexadecanoylglycerol + Glycerol 3-phosphate => CMP + H+ + Phosphatidylglycerophosphate (dihexadecanoyl, n-C16:0)  (cytosol)

21. Phosphatidylserine syntase (n-C16:0), EC 2.7.8.8
   CDP-1,2-dihexadecanoylglycerol + L-Serine => CMP + H+ + Phosphatidylserine (dihexadecanoyl, n-C16:0)  (cytosol)
   Genes: WP_057982982.1

22. Phosphatidylserine decarboxylase (n-C16:0), EC 4.1.1.65
   H+ + Phosphatidylserine (dihexadecanoyl, n-C16:0) => CO2 + Phosphatidylethanolamine (dihexadecanoyl, n-C16:0)  (cytosol)

23. Acyl-(acyl carrier protein):phosphate acyltransferase (C16:1)
   H+ + Cis-hexadec-9-enoyl-[acyl-carrier protein] (n-C16:1) + Phosphate => Acyl carrier protein + Hexadecanoyl-phosphate (n-C16:1)  (cytosol)
   Genes: WP_057986713.1

24. Acyl-phosphate:glycerol-3-phosphate acyltransferase (C16:1)
   Glycerol 3-phosphate + Hexadecanoyl-phosphate (n-C16:1) => 1-hexadec-9-enoyl-sn-glycerol 3-phosphate + H+ + Phosphate  (cytosol)
   Genes: WP_057988887.1

25. 1-hexadec-7-enoyl-sn-glycerol 3-phosphate O-acyltransferase (n-C16:1), EC 2.3.1.51
   1-hexadec-9-enoyl-sn-glycerol 3-phosphate + Cis-hexadec-9-enoyl-[acyl-carrier protein] (n-C16:1) => Acyl carrier protein + 1,2-dihexadec-9-enoyl-sn-glycerol 3-phosphate  (cytosol)
   Genes: WP_057989241.1

26. CDP-diacylglycerol synthetase (n-C16:1), EC 2.7.7.41
   CTP + H+ + 1,2-dihexadec-9-enoyl-sn-glycerol 3-phosphate => CDP-1,2-dihexadec-9-enoylglycerol + Diphosphate  (cytosol)
   Genes: WP_057985206.1

27. CDP-Diacylglycerol pyrophostatase (n-C16:1), EC 3.6.1.26
   CDP-1,2-dihexadec-9-enoylglycerol + H2O => CMP + 2 H+ + 1,2-dihexadec-9-enoyl-sn-glycerol 3-phosphate  (cytosol)

28. Acyl-(acyl carrier protein):phosphate acyltransferase (C18:0)
   H+ + Octadecanoyl-ACP (n-C18:0ACP) + Phosphate => Acyl carrier protein + Octadecanoyl-phosphate (n-C18:0)  (cytosol)
   Genes: WP_057986713.1

29. Acyl-phosphate:glycerol-3-phosphate acyltransferase (C18:0)
   Glycerol 3-phosphate + Octadecanoyl-phosphate (n-C18:0) => 1-octadecanoyl-sn-glycerol 3-phosphate + H+ + Phosphate  (cytosol)
   Genes: WP_057988887.1

30. 1-octadecanoyl-sn-glycerol 3-phosphate O-acyltransferase (n-C18:0), EC 2.3.1.51
   1-octadecanoyl-sn-glycerol 3-phosphate + Octadecanoyl-ACP (n-C18:0ACP) => Acyl carrier protein + 1,2-dioctadecanoyl-sn-glycerol 3-phosphate  (cytosol)
   Genes: WP_057989241.1

31. CDP-diacylglycerol synthetase (n-C18:0), EC 2.7.7.41
   CTP + H+ + 1,2-dioctadecanoyl-sn-glycerol 3-phosphate => CDP-1,2-dioctadecanoylglycerol + Diphosphate  (cytosol)
   Genes: WP_057985206.1

32. Phosphatidylserine syntase (n-C18:0), EC 2.7.8.8
   CDP-1,2-dioctadecanoylglycerol + L-Serine => CMP + H+ + Phosphatidylserine (dioctadecanoyl, n-C18:0)  (cytosol)
   Genes: WP_057982982.1

33. Phosphatidylserine decarboxylase (n-C18:0), EC 4.1.1.65
   H+ + Phosphatidylserine (dioctadecanoyl, n-C18:0) => CO2 + Phosphatidylethanolamine (dioctadecanoyl, n-C18:0)  (cytosol)

34. Acyl-(acyl carrier protein):phosphate acyltransferase (C18:1)
   H+ + Cis-octadec-11-enoyl-[acyl-carrier protein] (n-C18:1) + Phosphate => Acyl carrier protein + Octadecanoyl-phosphate (n-C18:1)  (cytosol)
   Genes: WP_057986713.1

35. Acyl-phosphate:glycerol-3-phosphate acyltransferase (C18:1)
   Glycerol 3-phosphate + Octadecanoyl-phosphate (n-C18:1) => 1-octadec-11-enoyl-sn-glycerol 3-phosphate + H+ + Phosphate  (cytosol)
   Genes: WP_057988887.1

36. 1-octadec-7-enoyl-sn-glycerol 3-phosphate O-acyltransferase (n-C18:1), EC 2.3.1.51
   1-octadec-11-enoyl-sn-glycerol 3-phosphate + Cis-octadec-11-enoyl-[acyl-carrier protein] (n-C18:1) => Acyl carrier protein + 1,2-dioctadec-11-enoyl-sn-glycerol 3-phosphate  (cytosol)
   Genes: WP_057989241.1

37. CDP-diacylglycerol synthetase (n-C18:1), EC 2.7.7.41
   CTP + H+ + 1,2-dioctadec-11-enoyl-sn-glycerol 3-phosphate => CDP-1,2-dioctadec-11-enoylglycerol + Diphosphate  (cytosol)
   Genes: WP_057985206.1

38. Phosphatidylserine syntase (n-C18:1), EC 2.7.8.8
   CDP-1,2-dioctadec-11-enoylglycerol + L-Serine => CMP + H+ + Phosphatidylserine (dioctadec-11-enoyl, n-C18:1)  (cytosol)
   Genes: WP_057982982.1

39. Phosphatidylserine decarboxylase (n-C18:1), EC 4.1.1.65
   H+ + Phosphatidylserine (dioctadec-11-enoyl, n-C18:1) => CO2 + Phosphatidylethanolamine (dioctadec-11-enoyl, n-C18:1)  (cytosol)

40. Aldose reductase (acetol)
   Acetol + H+ + NADH => (R)-Propane-1,2-diol + NAD+  (cytosol)
   Genes: WP_057983600.1

41. Lysophospholipase L2 (2-acylglycerophosphotidate, n-C12:0), EC 3.1.1.5
   2-dodecanoyl-sn-glycerol 3-phosphate + H2O => Dodecanoate (n-C12:0) + Glycerol 3-phosphate + 2 H+  (cytosol)

42. Glycerol-3-phosphate acyltransferase (C12:0), EC 2.3.1.15
   Dodecanoyl-ACP (n-C12:0ACP) + Glycerol 3-phosphate => 1-dodecanoyl-sn-glycerol 3-phosphate + Acyl carrier protein  (cytosol)
   Genes: WP_057986713.1

43. Glycerol-3-phosphate acyltransferase (C14:0), EC 2.3.1.15
   Glycerol 3-phosphate + Myristoyl-ACP (n-C14:0ACP) => 1-tetradecanoyl-sn-glycerol 3-phosphate + Acyl carrier protein  (cytosol)
   Genes: WP_057986713.1

44. Glycerol-3-phosphate acyltransferase (C16:0), EC 2.3.1.15
   Glycerol 3-phosphate + Palmitoyl-ACP (n-C16:0ACP) => 1-hexadecanoyl-sn-glycerol 3-phosphate + Acyl carrier protein  (cytosol)
   Genes: WP_057986713.1 or WP_057988887.1

45. Glycerol-3-phosphate acyltransferase (C16:1), EC 2.3.1.15
   Glycerol 3-phosphate + Cis-hexadec-9-enoyl-[acyl-carrier protein] (n-C16:1) => 1-hexadec-9-enoyl-sn-glycerol 3-phosphate + Acyl carrier protein  (cytosol)
   Genes: WP_057986713.1 or WP_057988887.1

46. Glycerol-3-phosphate acyltransferase (C18:0), EC 2.3.1.15
   Glycerol 3-phosphate + Octadecanoyl-ACP (n-C18:0ACP) => 1-octadecanoyl-sn-glycerol 3-phosphate + Acyl carrier protein  (cytosol)
   Genes: WP_057986713.1 or WP_057988887.1

47. Glycerol-3-phosphate acyltransferase (C18:1), EC 2.3.1.15
   Glycerol 3-phosphate + Cis-octadec-11-enoyl-[acyl-carrier protein] (n-C18:1) => 1-octadec-11-enoyl-sn-glycerol 3-phosphate + Acyl carrier protein  (cytosol)
   Genes: WP_057986713.1 or WP_057988887.1

48. Glycerol-3-phosphate dehydrogenase (NAD), EC 1.1.1.94
   Glycerol 3-phosphate + NAD+ <=> Dihydroxyacetone phosphate + H+ + NADH  (cytosol)
   Genes: WP_082881162.1

49. Glycerol 3 phosphate dehydrogenase  menaquinone 7
   Glycerol 3-phosphate + Menaquinone 7 => Dihydroxyacetone phosphate + Menaquinol 7  (cytosol)
   Genes: WP_057988563.1

50. Lysophospholipase L2 (2-acylglycerophosphotidate, n-C14:0), EC 3.1.1.5
   2-tetradecanoyl-sn-glycerol 3-phosphate + H2O => Glycerol 3-phosphate + 2 H+ + Tetradecanoate (n-C14:0)  (cytosol)

51. Lysophospholipase L2 (2-acylglycerophosphotidate, n-C16:1)
   2-hexadec-9-enoyl-sn-glycerol 3-phosphate + H2O => Glycerol 3-phosphate + 2 H+ + Hexadecenoate (n-C16:1)  (cytosol)

52. Lysophospholipase L2 (2-acylglycerophosphotidate, n-C18:0), EC 3.1.1.5
   2-octadecanoyl-sn-glycerol 3-phosphate + H2O => Glycerol 3-phosphate + 2 H+ + Octadecanoate (n-C18:0)  (cytosol)

53. Lysophospholipase L2 (2-acylglycerophosphotidate, n-C18:1)
   2-octadec-11-enoyl-sn-glycerol 3-phosphate + H2O => Glycerol 3-phosphate + 2 H+ + Octadecenoate (n-C18:1)  (cytosol)

54. Lysophospholipase L2 (2-acylglycerophosphoethanolamine, n-C12:0)
   2-Acyl-sn-glycero-3-phosphoethanolamine (n-C12:0) + H2O => Dodecanoate (n-C12:0) + Sn-Glycero-3-phosphoethanolamine + H+  (cytosol)

55. Glycerophosphodiester phosphodiesterase (Glycerophosphoethanolamine), EC 3.1.4.46
   Sn-Glycero-3-phosphoethanolamine + H2O => Ethanolamine + Glycerol 3-phosphate + H+  (cytosol)
   Genes: WP_057986271.1

56. Lysophospholipase L2 (2-acylglycerophosphoethanolamine, n-C14:0)
   2-Acyl-sn-glycero-3-phosphoethanolamine (n-C14:0) + H2O => Sn-Glycero-3-phosphoethanolamine + H+ + Tetradecanoate (n-C14:0)  (cytosol)

57. Lysophospholipase L2 (2-acylglycerophosphoethanolamine, n-C16:0), EC 3.1.1.5
   2-Acyl-sn-glycero-3-phosphoethanolamine (n-C16:0) + H2O => Sn-Glycero-3-phosphoethanolamine + H+ + Hexadecanoate (n-C16:0)  (cytosol)
   Genes: WP_057987966.1

58. Lysophospholipase L2 (2-acylglycerophosphoethanolamine, n-C18:0), EC 3.1.1.5
   2-Acyl-sn-glycero-3-phosphoethanolamine (n-C18:0) + H2O => Sn-Glycero-3-phosphoethanolamine + H+ + Octadecanoate (n-C18:0)  (cytosol)
   Genes: WP_057987966.1

59. Lysophospholipase L2 (2-acylglycerophosphoethanolamine, n-C18:1)
   2-Acyl-sn-glycero-3-phosphoethanolamine (n-C18:1) + H2O => Sn-Glycero-3-phosphoethanolamine + H+ + Octadecenoate (n-C18:1)  (cytosol)

60. Lysophospholipase L2 (2-acylglycerophosphoglycerol, n-C16:0)
   2-Acyl-sn-glycero-3-phosphoglycerol (n-C16:0) + H2O => Glycerophosphoglycerol + H+ + Hexadecanoate (n-C16:0)  (cytosol)

61. Glycerophosphodiester phosphodiesterase (Glycerophosphoglycerol), EC 3.1.4.46
   Glycerophosphoglycerol + H2O => Glycerol + Glycerol 3-phosphate + H+  (cytosol)
   Genes: WP_057986271.1

62. Phosphatidylglycerol phosphate phosphatase (periplasm, n-C16:0), EC 3.1.3.27
   H2O + Phosphatidylglycerophosphate (dihexadecanoyl, n-C16:0) => Phosphatidylglycerol (dihexadecanoyl, n-C16:0) + Phosphate  (periplasm)

63. Phospholipase A1 (phosphatidylglycerol, n-C16:0) (periplasm)
   H2O + Phosphatidylglycerol (dihexadecanoyl, n-C16:0) => 2-Acyl-sn-glycero-3-phosphoglycerol (n-C16:0) + H+ + Hexadecanoate (n-C16:0)  (periplasm)

64. Phospholipase A1 (phosphatidate, n-C12:0) (periplasm), EC 3.1.1.32
   H2O + 1,2-didodecanoyl-sn-glycerol 3-phosphate => 2-dodecanoyl-sn-glycerol 3-phosphate + Dodecanoate (n-C12:0)  (periplasm)

65. Phospholipase A1 (phosphatidate, n-C14:0) (periplasm), EC 3.1.1.32
   H2O + 1,2-ditetradecanoyl-sn-glycerol 3-phosphate => 2-tetradecanoyl-sn-glycerol 3-phosphate + Tetradecanoate (n-C14:0)  (periplasm)

66. Phospholipase A1 (phosphatidate, n-C16:1) (periplasm)
   H2O + 1,2-dihexadec-9-enoyl-sn-glycerol 3-phosphate => 2-hexadec-9-enoyl-sn-glycerol 3-phosphate + Hexadecenoate (n-C16:1)  (periplasm)

67. Phospholipase A1 (phosphatidate, n-C18:0) (periplasm), EC 3.1.1.32
   H2O + 1,2-dioctadecanoyl-sn-glycerol 3-phosphate => 2-octadecanoyl-sn-glycerol 3-phosphate + Octadecanoate (n-C18:0)  (periplasm)

68. Phospholipase A1 (phosphatidate, n-C18:1) (periplasm)
   H2O + 1,2-dioctadec-11-enoyl-sn-glycerol 3-phosphate => 2-octadec-11-enoyl-sn-glycerol 3-phosphate + Octadecenoate (n-C18:1)  (periplasm)

69. Phospholipase A1 (phosphatidylethanolamine, n-C12:0) (periplasm)
   H2O + Phosphatidylethanolamine (didodecanoyl, n-C12:0) => 2-Acyl-sn-glycero-3-phosphoethanolamine (n-C12:0) + Dodecanoate (n-C12:0) + H+  (periplasm)

70. Phospholipase A1 (phosphatidylethanolamine, n-C14:0) (periplasm)
   H2O + Phosphatidylethanolamine (ditetradecanoyl, n-C14:0) => 2-Acyl-sn-glycero-3-phosphoethanolamine (n-C14:0) + H+ + Tetradecanoate (n-C14:0)  (periplasm)

71. Phospholipase A1 (phosphatidylethanolamine, n-C14:1) (periplasm)
   H2O + Phosphatidylethanolamine (ditetradec-7-enoyl, n-C14:1) => 2-Acyl-sn-glycero-3-phosphoethanolamine (n-C14:1) + H+ + Tetradecenoate (n-C14:1)  (periplasm)

72. Phospholipase A1 (phosphatidylethanolamine, n-C16:0) (periplasm), EC 3.1.1.32
   H2O + Phosphatidylethanolamine (dihexadecanoyl, n-C16:0) => 2-Acyl-sn-glycero-3-phosphoethanolamine (n-C16:0) + H+ + Hexadecanoate (n-C16:0)  (periplasm)

73. Phospholipase A1 (phosphatidylethanolamine, n-C18:0) (periplasm), EC 3.1.1.32
   H2O + Phosphatidylethanolamine (dioctadecanoyl, n-C18:0) => 2-Acyl-sn-glycero-3-phosphoethanolamine (n-C18:0) + H+ + Octadecanoate (n-C18:0)  (periplasm)

74. Phospholipase A1 (phosphatidylethanolamine, n-C18:1) (periplasm)
   H2O + Phosphatidylethanolamine (dioctadec-11-enoyl, n-C18:1) => 2-Acyl-sn-glycero-3-phosphoethanolamine (n-C18:1) + H+ + Octadecenoate (n-C18:1)  (periplasm)